Organism: Apis cerana. Proteins placed by automatic annotation (unreviewed entries).

Member: aldose 1-epimerase (EC 5.1.3.3). Genes: ACCB02907 (V9IG60)
  alpha-D-galactose = beta-D-galactose [RHEA:28675]

Pathway: galactose metabolism (carbohydrate metabolism) in Apis cerana.
